Organism: Nesterenkonia natronophila. Proteins placed by automatic annotation (unreviewed entries).

Sub-pathway: L-isoleucine from 2-oxobutanoate
Step 1 of 4: acetolactate synthase (EC 2.2.1.6). Genes: D3250_04935 (A0A3A4F458), D3250_04930 (A0A3A4F5U5)
  2 pyruvate + H(+) = (2S)-2-acetolactate + CO2 [RHEA:25249]
Step 2 of 4: ketol-acid reductoisomerase (NADP(+)) (EC 1.1.1.86); ketol-acid reductoisomerase [NAD(P)(+)] (EC 1.1.1.383). Genes: ilvC (D3250_04940, A0A3A4F4V8)
  (2R)-2,3-dihydroxy-3-methylbutanoate + NADP(+) = (2S)-2-acetolactate + NADPH + H(+) [RHEA:22068]
  (2R,3R)-2,3-dihydroxy-3-methylpentanoate + NADP(+) = (S)-2-ethyl-2-hydroxy-3-oxobutanoate + NADPH + H(+) [RHEA:13493]
Step 3 of 4: dihydroxy-acid dehydratase (EC 4.2.1.9). Genes: ilvD (D3250_04880, A0A3A4G4F8)
  (2R,3R)-2,3-dihydroxy-3-methylpentanoate = (S)-3-methyl-2-oxopentanoate + H2O [RHEA:27694]
  (2R)-2,3-dihydroxy-3-methylbutanoate = 3-methyl-2-oxobutanoate + H2O [RHEA:24809]
Step 4 of 4: branched-chain-amino-acid transaminase (EC 2.6.1.42). Genes: D3250_04960 (A0A3A4F636)
  L-valine + 2-oxoglutarate = 3-methyl-2-oxobutanoate + L-glutamate [RHEA:24813]
  L-isoleucine + 2-oxoglutarate = (S)-3-methyl-2-oxopentanoate + L-glutamate [RHEA:24801]
  L-leucine + 2-oxoglutarate = 4-methyl-2-oxopentanoate + L-glutamate [RHEA:18321]

Pathway: L-isoleucine biosynthesis (amino-acid biosynthesis) in Nesterenkonia natronophila.
